A KEGG organism pathway
Organism: Shewanella aegiceratis (Prokaryotes > Bacteria > other Gammaproteobacteria > Shewanella)
Derived from the reference map by orthology, which does not show that the pathway is active here.

Genes
  cysE (K0H80_11825): serine O-acetyltransferase [K00640; EC 2.3.1.30]

The pathway described above: Exopolysaccharide biosynthesis - Shewanella aegiceratis
KEGG pathway saeg00543
Class: Metabolism > Glycan biosynthesis and metabolism

Extracellular polysaccharides or exopolysaccharides (EPS) are diverse macromolecules synthesized by microorganisms and secreted into the surrounding environment. Major parts of biofilms for bacterial communities are formed by exopolysaccharides, such as colonic acid, alginate, Psl polysaccharide, poly-N-acetyl-glucosamine and vibrio polysaccharide. Other examples of EPSs include amylovoran and stewartan in plant-pathogenic bacteria, as well as industrially used xanthan.
